Reactions with no subsystem in Vanderwaltozyma polyspora (strain ATCC 22028 / DSM 70294)
Subsystem of Path2Models BMID000000141755, a genome-scale metabolic model of Vanderwaltozyma polyspora (strain ATCC 22028 / DSM 70294). It holds 21 reactions and 30 genes.

1. O3-acetyl-L-serine:thiosulfate 2-amino-2-carboxyethyltransferase (reducing, L-cysteine-forming), EC 2.5.1.47, 2.5.1.49, 4.2.99.8
   H(+) + thioredoxin + trioxidosulfanidosulfate(1-) + O-acetyl-L-serine zwitterion <-> thioredoxin disulfide + acetate + L-cysteine zwitterion + HSO(3)(-)  (intracellular)
   Genes: MCY1

2. citrate oxaloacetate-lyase (forming acetate from the pro-S carboxymethyl group of citrate), EC 4.1.3.6
   citrate <-> acetate + oxaloacetate  (intracellular)
   Genes: CIT1 or CIT3

3. R02508, EC 2.5.1.48
   H(+) + succinate(2-) + cystathionine <-> L-cysteine zwitterion + O-succinyl-L-homoserinate(1-)  (intracellular)
   Genes: STR2

4. R03157, EC 3.1.2.4, 6.2.1.-
   CoA + ATP + 3-hydroxypropanoate <-> 3-hydroxypropanoyl-CoA(4-) + ADP + phosphate  (intracellular)
   Genes: EHD3

5. 2-Acetolactate pyruvate-lyase (carboxylating), EC 2.2.1.6
   pyruvate + 2-Hydroxyethyl-ThPP <-> H(+) + 2-acetyllactate + Thiamine diphosphate  (intracellular)
   Genes: ILV2 or ILV6

6. methanol:hydrogen-peroxide oxidoreductase, EC 1.11.1.21, 1.11.1.6, 1.11.1.7
   2 H2O + formaldehyde <-> methanol + hydrogen peroxide  (intracellular)
   Genes: CTT1 or CTA1

7. citrate hydroxymutase, EC 4.2.1.3
   isocitrate(3-) <-> citrate  (intracellular)
   Genes: ACO1 or ACO2

8. squalene synthase, EC 2.5.1.21
   H(+) + 2 Farnesyl diphosphate + NADPH <-> 2 diphosphate(3-) + squalene + NADP(+)  (intracellular)
   Genes: ERG9

9. 2-oxoglutarate:[dihydrolipoyllysine-residue succinyltransferase]-lipoyllysine 2-oxidoreductase (decarboxylating, acceptor-succinylating), EC 1.2.4.2
   2 H(+) + 2-oxoglutarate + Enzyme N6-(lipoyl)lysine <-> CO(2) + [Dihydrolipoyllysine-residue succinyltransferase] S-succinyldihydrolipoyllysine  (intracellular)
   Genes: LPD1 or KGD1 or KGD2

10. pyruvate:NAD+ 2-oxidoreductase (CoA-acetylating), EC 1.2.1.-, 1.2.1.51, 1.2.4.1, 1.8.1.4, 2.3.1.12
   CoA + pyruvate + NAD(+) <-> NADH(2-) + CO(2) + acetyl-CoA(4-)  (intracellular)
   Genes: LPD1 or LAT1 or PDA1 or PDB1

11. Acetyl-CoA:carbon-dioxide ligase (ADP-forming), EC 6.4.1.2
   acetyl-CoA(4-) + Carboxybiotin-carboxyl-carrier protein <-> malonyl-CoA(5-) + Holo-[carboxylase]  (intracellular)
   Genes: ACC1

12. biotin-carboxyl-carrier-protein:carbon-dioxide ligase (ADP-forming), EC 6.3.4.14
   ATP + bicarbonate + Holo-[carboxylase] <-> Carboxybiotin-carboxyl-carrier protein + ADP + phosphate  (intracellular)
   Genes: ACC1

13. 2-Oxoglutarate dehydrogenase complex, EC 1.2.1.52, 1.2.4.2, 1.8.1.4, 2.3.1.61
   CoA + 2-oxoglutarate + NAD(+) <-> NADH(2-) + CO(2) + succinyl-CoA(5-)  (intracellular)
   Genes: LPD1 or KGD1 or KGD2

14. (1R,2S)-1-hydroxybutane-1,2,4-tricarboxylate:NAD+ oxidoreductase (decarboxylating), EC 1.1.1.87
   H(+) + oxalo-glutarate <-> CO(2) + 2-oxoadipate(2-)  (intracellular)
   Genes: LYS12

15. RXN-13158.c, EC 1.1.1.85
   NAD(+) + (2R,3S)-3-isopropylmalate(2-) <-> NADH(2-) + CO(2) + 4-methyl-2-oxopentanoate  (intracellular)
   Genes: LEU2

16. 2-Propyn-1-al:NAD+ oxidoreductase, EC 1.2.1.3
   H2O + prop-2-ynal + NAD(+) <-> 2 H(+) + NADH(2-) + propynoate  (intracellular)
   Genes: ALD4

17. (1R,2S)-1-hydroxybutane-1,2,4-tricarboxylate:NAD+ oxidoreductase (decarboxylating), EC 1.1.1.155, 1.1.1.87
   H(+) + NADH(2-) + oxalo-glutarate <-> NAD(+) + (1R,2S)-homoisocitrate  (intracellular)
   Genes: LYS12

18. L-Histidinol:NAD+ oxidoreductase, EC 1.1.1.23
   3 H(+) + 2 NADH(2-) + L-histidine zwitterion <-> L-histidinol(1+) + H2O + 2 NAD(+)  (intracellular)
   Genes: HIS4

19. succinate:acceptor oxidoreductase, EC 1.3.99.1
   AH2 + fumarate(2-) <-> succinate(2-) + an oxidized electron acceptor  (intracellular)
   Genes: Kpol_1018p147 or Kpol_1024p21 or TIM18 or Kpol_1070p4 or SDH2 or Kpol_543p66

20. 3-isopropylmalate dehydratase, EC 4.2.1.33
   (2S)-2-isopropylmalate(2-) <-> (2R,3S)-3-isopropylmalate(2-)  (intracellular)
   Genes: LEU1

21. BIOMASS_REACTION
   glycine + L-tyrosine zwitterion + L-aspartate(1-) + L-lysinium(1+) + L-threonine zwitterion + L-isoleucine zwitterion + L-leucine zwitterion + L-valine zwitterion + L-argininium(1+) + L-asparagine zwitterion + glutamate(1-) + L-glutamine zwitterion + L-proline + L-histidine zwitterion + L-alanine zwitterion + L-serine + L-cysteine zwitterion + L-methionine zwitterion + L-phenylalanine + L-tryptophan zwitterion + AMP + GMP(3-) + CMP + UMP(2-) + dAMP + dGMP(2-) + dCMP(2-) + dTMP + glycogen + ATP -> ADP + phosphate + biomass  (biomass)